Organism: Xanthomonas albilineans GPE PC73. Proteins placed by automatic annotation (unreviewed entries).

Member: gamma-glutamyltransferase (EC 2.3.2.2); glutathione gamma-glutamate hydrolase (EC 3.4.19.13). Genes: ggt (XALc_1940, D2UE31)
  an N-terminal (5-L-glutamyl)-[peptide] + an alpha-amino acid = 5-L-glutamyl amino acid + an N-terminal L-alpha-aminoacyl-[peptide] [RHEA:23904]
  glutathione + H2O = L-cysteinylglycine + L-glutamate [RHEA:28807]
  an S-substituted glutathione + H2O = an S-substituted L-cysteinylglycine + L-glutamate [RHEA:59468]

Pathway: glutathione metabolism (sulfur metabolism) in Xanthomonas albilineans GPE PC73.
